# transport > p- and v-ATPases > H+-transporting two-sector ATPase;RNA

Organism: Chlamydomonas reinhardtii
Source: MapMan bin assignment (MapMan 3, JGI v5.5)

transport > p- and v-ATPases > H+-transporting two-sector ATPase;RNA > regulation of transcription (1):
CHLRE_03g148250v5

Parent bin: transport > p- and v-ATPases
Child terms with annotated genes: transport > p- and v-ATPases > H+-transporting two-sector ATPase;RNA > regulation of transcription (1)
